Organism: Brevibacterium picturae. Proteins placed by automatic annotation (unreviewed entries).

Sub-pathway: N-formimidoyl-L-glutamate from L-histidine
Step 1 of 3: histidine ammonia-lyase (EC 4.3.1.3). Genes: SAMN04489751_1551 (A0A1H1QK55)
  L-histidine = trans-urocanate + NH4(+) [RHEA:21232]
Step 2 of 3: urocanate hydratase (EC 4.2.1.49). Genes: hutU (SAMN04489751_1554, A0A1H1QKG2)
  4-imidazolone-5-propanoate = trans-urocanate + H2O [RHEA:13101]
Step 3 of 3: imidazolonepropionase (EC 3.5.2.7). Genes: hutI (SAMN04489751_1552, A0A1H1QK39)
  4-imidazolone-5-propanoate + H2O = N-formimidoyl-L-glutamate [RHEA:23660]

Pathway: L-histidine degradation into L-glutamate (amino-acid degradation) in Brevibacterium picturae.
